Glycogen biosynthesis in Poritiphilus flavus

Class: Glycan biosynthesis. Proteins placed by automatic annotation (unreviewed entries).

Other members. Genes: glgB (GTQ38_08545, A0A6L9EBC3)
